Fatty acid degradation - Yersinia massiliensis
KEGG pathway yma00071
Organism: Yersinia massiliensis (Prokaryotes > Bacteria > Enterobacteria > Yersinia)
Derived from the reference map by orthology, which does not show that the pathway is active here.
Class: Metabolism > Lipid metabolism

[beta-Oxidation (module M00087, complete in this genome)]
Step 1: Palmitoyl-CoA => trans-Hexadec-2-enoyl-CoA. Palmitoyl-CoA + FAD <=> trans-Hexadec-2-enoyl-CoA + FADH2 (R01279, EC 1.3.99.-). Catalysed by acyl-CoA dehydrogenase: fadE (DA391_17305).
Step 2: trans-Hexadec-2-enoyl-CoA <=> (S)-3-Hydroxyhexadecanoyl-CoA. (S)-3-Hydroxyhexadecanoyl-CoA <=> trans-Hexadec-2-enoyl-CoA + H2O (R04738, EC 4.2.1.17). Catalysed by 3-hydroxyacyl-CoA dehydrogenase / enoyl-CoA hydratase / 3-hydroxybutyryl-CoA epimerase: fadJ (DA391_06955); 3-hydroxyacyl-CoA dehydrogenase / enoyl-CoA hydratase / 3-hydroxybutyryl-CoA epimerase / enoyl-CoA isomerase: fadB (DA391_21505).
Step 3: (S)-3-Hydroxyhexadecanoyl-CoA <=> 3-Oxopalmitoyl-CoA. (S)-3-Hydroxyhexadecanoyl-CoA + NAD+ <=> 3-Oxopalmitoyl-CoA + NADH + H+ (R04737, EC 1.1.1.35). Catalysed by 3-hydroxyacyl-CoA dehydrogenase / enoyl-CoA hydratase / 3-hydroxybutyryl-CoA epimerase: fadJ; 3-hydroxyacyl-CoA dehydrogenase / enoyl-CoA hydratase / 3-hydroxybutyryl-CoA epimerase / enoyl-CoA isomerase: fadB.
Step 4: 3-Oxopalmitoyl-CoA <=> Tetradecanoyl-CoA + Acetyl-CoA. Tetradecanoyl-CoA + Acetyl-CoA <=> CoA + 3-Oxopalmitoyl-CoA (R03991, EC 2.3.1.16). Catalysed by acetyl-CoA acyltransferase: fadI (DA391_06950), DA391_21510.
Step 5: Tetradecanoyl-CoA => trans-Tetradec-2-enoyl-CoA. Tetradecanoyl-CoA + FAD <=> trans-Tetradec-2-enoyl-CoA + FADH2 (R03990, EC 1.3.99.-). Catalysed by acyl-CoA dehydrogenase: fadE.
Step 6: trans-Tetradec-2-enoyl-CoA <=> (S)-3-Hydroxytetradecanoyl-CoA. (S)-3-Hydroxytetradecanoyl-CoA <=> trans-Tetradec-2-enoyl-CoA + H2O (R04740, EC 4.2.1.17). Catalysed by 3-hydroxyacyl-CoA dehydrogenase / enoyl-CoA hydratase / 3-hydroxybutyryl-CoA epimerase: fadJ; 3-hydroxyacyl-CoA dehydrogenase / enoyl-CoA hydratase / 3-hydroxybutyryl-CoA epimerase / enoyl-CoA isomerase: fadB.
Step 7: (S)-3-Hydroxytetradecanoyl-CoA <=> 3-Oxotetradecanoyl-CoA. (S)-3-Hydroxytetradecanoyl-CoA + NAD+ <=> 3-Oxotetradecanoyl-CoA + NADH (R04739, EC 1.1.1.35). Catalysed by 3-hydroxyacyl-CoA dehydrogenase / enoyl-CoA hydratase / 3-hydroxybutyryl-CoA epimerase: fadJ; 3-hydroxyacyl-CoA dehydrogenase / enoyl-CoA hydratase / 3-hydroxybutyryl-CoA epimerase / enoyl-CoA isomerase: fadB.
Step 8: 3-Oxotetradecanoyl-CoA <=> Lauroyl-CoA + Acetyl-CoA. Lauroyl-CoA + Acetyl-CoA <=> CoA + 3-Oxotetradecanoyl-CoA (R03858, EC 2.3.1.16). Catalysed by acetyl-CoA acyltransferase: fadI, DA391_21510.
Step 9: Lauroyl-CoA => 2-trans-Dodecenoyl-CoA. Lauroyl-CoA + FAD <=> 2-trans-Dodecenoyl-CoA + FADH2 (R03857, EC 1.3.99.-). Catalysed by acyl-CoA dehydrogenase: fadE.
Step 10: 2-trans-Dodecenoyl-CoA <=> (S)-3-Hydroxydodecanoyl-CoA. (S)-3-Hydroxydodecanoyl-CoA <=> 2-trans-Dodecenoyl-CoA + H2O (R04170, EC 4.2.1.17). Catalysed by 3-hydroxyacyl-CoA dehydrogenase / enoyl-CoA hydratase / 3-hydroxybutyryl-CoA epimerase: fadJ; 3-hydroxyacyl-CoA dehydrogenase / enoyl-CoA hydratase / 3-hydroxybutyryl-CoA epimerase / enoyl-CoA isomerase: fadB.
Step 11: (S)-3-Hydroxydodecanoyl-CoA <=> 3-Oxododecanoyl-CoA. (S)-3-Hydroxydodecanoyl-CoA + NAD+ <=> 3-Oxododecanoyl-CoA + NADH + H+ (R04741, EC 1.1.1.35). Catalysed by 3-hydroxyacyl-CoA dehydrogenase / enoyl-CoA hydratase / 3-hydroxybutyryl-CoA epimerase: fadJ; 3-hydroxyacyl-CoA dehydrogenase / enoyl-CoA hydratase / 3-hydroxybutyryl-CoA epimerase / enoyl-CoA isomerase: fadB.
Step 12: 3-Oxododecanoyl-CoA <=> Decanoyl-CoA + Acetyl-CoA. Decanoyl-CoA + Acetyl-CoA <=> CoA + 3-Oxododecanoyl-CoA (R04742, EC 2.3.1.16). Catalysed by acetyl-CoA acyltransferase: fadI, DA391_21510.
Step 13: Decanoyl-CoA => trans-Dec-2-enoyl-CoA. Decanoyl-CoA + FAD <=> trans-Dec-2-enoyl-CoA + FADH2 (R04754, EC 1.3.99.-). Catalysed by acyl-CoA dehydrogenase: fadE.
Step 14: trans-Dec-2-enoyl-CoA <=> (S)-Hydroxydecanoyl-CoA. (S)-Hydroxydecanoyl-CoA <=> trans-Dec-2-enoyl-CoA + H2O (R04744, EC 4.2.1.17). Catalysed by 3-hydroxyacyl-CoA dehydrogenase / enoyl-CoA hydratase / 3-hydroxybutyryl-CoA epimerase: fadJ; 3-hydroxyacyl-CoA dehydrogenase / enoyl-CoA hydratase / 3-hydroxybutyryl-CoA epimerase / enoyl-CoA isomerase: fadB.
Step 15: (S)-Hydroxydecanoyl-CoA <=> 3-Oxodecanoyl-CoA. Reaction R04743. No gene is listed for this step.
Step 16: 3-Oxodecanoyl-CoA <=> Octanoyl-CoA + Acetyl-CoA. Octanoyl-CoA + Acetyl-CoA <=> CoA + 3-Oxodecanoyl-CoA (R03778, EC 2.3.1.16). Catalysed by acetyl-CoA acyltransferase: fadI, DA391_21510.
Step 17: Octanoyl-CoA => trans-Oct-2-enoyl-CoA. Octanoyl-CoA + FAD <=> trans-Oct-2-enoyl-CoA + FADH2 (R03777, EC 1.3.99.-). Catalysed by acyl-CoA dehydrogenase: fadE.
Step 18: trans-Oct-2-enoyl-CoA <=> (S)-3-Hydroxyoctanoyl-CoA. (S)-3-Hydroxyoctanoyl-CoA <=> trans-Oct-2-enoyl-CoA + H2O (R04746, EC 4.2.1.17). Catalysed by 3-hydroxyacyl-CoA dehydrogenase / enoyl-CoA hydratase / 3-hydroxybutyryl-CoA epimerase: fadJ; 3-hydroxyacyl-CoA dehydrogenase / enoyl-CoA hydratase / 3-hydroxybutyryl-CoA epimerase / enoyl-CoA isomerase: fadB.
Step 19: (S)-3-Hydroxyoctanoyl-CoA <=> 3-Oxooctanoyl-CoA. (S)-3-Hydroxyoctanoyl-CoA + NAD+ <=> 3-Oxooctanoyl-CoA + NADH + H+ (R04745, EC 1.1.1.35). Catalysed by 3-hydroxyacyl-CoA dehydrogenase / enoyl-CoA hydratase / 3-hydroxybutyryl-CoA epimerase: fadJ; 3-hydroxyacyl-CoA dehydrogenase / enoyl-CoA hydratase / 3-hydroxybutyryl-CoA epimerase / enoyl-CoA isomerase: fadB.
Step 20: 3-Oxooctanoyl-CoA <=> Hexanoyl-CoA + Acetyl-CoA. Hexanoyl-CoA + Acetyl-CoA <=> CoA + 3-Oxooctanoyl-CoA (R04747, EC 2.3.1.16). Catalysed by acetyl-CoA acyltransferase: fadI, DA391_21510.
Step 21: Hexanoyl-CoA => trans-Hex-2-enoyl-CoA. Hexanoyl-CoA + FAD <=> trans-Hex-2-enoyl-CoA + FADH2 (R04751, EC 1.3.99.-). Catalysed by acyl-CoA dehydrogenase: fadE.
Step 22: trans-Hex-2-enoyl-CoA <=> (S)-Hydroxyhexanoyl-CoA. (S)-Hydroxyhexanoyl-CoA <=> trans-Hex-2-enoyl-CoA + H2O (R04749, EC 4.2.1.17). Catalysed by 3-hydroxyacyl-CoA dehydrogenase / enoyl-CoA hydratase / 3-hydroxybutyryl-CoA epimerase: fadJ; 3-hydroxyacyl-CoA dehydrogenase / enoyl-CoA hydratase / 3-hydroxybutyryl-CoA epimerase / enoyl-CoA isomerase: fadB.
Step 23: (S)-Hydroxyhexanoyl-CoA <=> 3-Oxohexanoyl-CoA. (S)-Hydroxyhexanoyl-CoA + NAD+ <=> 3-Oxohexanoyl-CoA + NADH + H+ (R04748, EC 1.1.1.35). Catalysed by 3-hydroxyacyl-CoA dehydrogenase / enoyl-CoA hydratase / 3-hydroxybutyryl-CoA epimerase: fadJ; 3-hydroxyacyl-CoA dehydrogenase / enoyl-CoA hydratase / 3-hydroxybutyryl-CoA epimerase / enoyl-CoA isomerase: fadB.
Step 24: 3-Oxohexanoyl-CoA <=> Butanoyl-CoA + Acetyl-CoA. Acetyl-CoA + Butanoyl-CoA <=> CoA + 3-Oxohexanoyl-CoA (R01177, EC 2.3.1.16). Catalysed by acetyl-CoA acyltransferase: fadI, DA391_21510.
Step 25: Butanoyl-CoA => Crotonoyl-CoA. Butanoyl-CoA + FAD <=> FADH2 + Crotonoyl-CoA (R01175, EC 1.3.99.-). Catalysed by acyl-CoA dehydrogenase: fadE.
Step 26: Crotonoyl-CoA <=> (S)-3-Hydroxybutanoyl-CoA. (S)-3-Hydroxybutanoyl-CoA <=> Crotonoyl-CoA + H2O (R03026, EC 4.2.1.17). Catalysed by 3-hydroxyacyl-CoA dehydrogenase / enoyl-CoA hydratase / 3-hydroxybutyryl-CoA epimerase: fadJ; 3-hydroxyacyl-CoA dehydrogenase / enoyl-CoA hydratase / 3-hydroxybutyryl-CoA epimerase / enoyl-CoA isomerase: fadB.
Step 27: (S)-3-Hydroxybutanoyl-CoA <=> Acetoacetyl-CoA. (S)-3-Hydroxybutanoyl-CoA + NAD+ <=> Acetoacetyl-CoA + NADH + H+ (R01975, EC 1.1.1.35). Catalysed by 3-hydroxyacyl-CoA dehydrogenase / enoyl-CoA hydratase / 3-hydroxybutyryl-CoA epimerase: fadJ; 3-hydroxyacyl-CoA dehydrogenase / enoyl-CoA hydratase / 3-hydroxybutyryl-CoA epimerase / enoyl-CoA isomerase: fadB.
Step 28: Acetoacetyl-CoA <=> Acetyl-CoA. 2 Acetyl-CoA <=> CoA + Acetoacetyl-CoA (R00238, EC 2.3.1.16). Catalysed by acetyl-CoA acyltransferase: fadI, DA391_21510.

[Further reactions]
  Hexadecanoic acid <=> Palmitoyl-CoA. ATP + Hexadecanoic acid + CoA <=> AMP + Palmitoyl-CoA + Diphosphate (R01280, EC 6.2.1.3). Catalysed by long-chain-fatty-acid---CoA ligase: DA391_12125, DA391_18725.
  (S)-3-Hydroxybutanoyl-CoA <=> (R)-3-Hydroxybutanoyl-CoA (R03276, EC 5.1.2.3). Catalysed by 3-hydroxyacyl-CoA dehydrogenase / enoyl-CoA hydratase / 3-hydroxybutyryl-CoA epimerase: fadJ; 3-hydroxyacyl-CoA dehydrogenase / enoyl-CoA hydratase / 3-hydroxybutyryl-CoA epimerase / enoyl-CoA isomerase: fadB.
  Acyl-carrier protein + Long-chain fatty acid <=> Long-chain acyl-[acyl-carrier protein]. ATP + Long-chain fatty acid + Acyl-carrier protein <=> AMP + Diphosphate + Long-chain acyl-[acyl-carrier protein] (R01406, EC 6.2.1.20). Catalysed by acyl-[acyl-carrier-protein]-phospholipid O-acyltransferase / long-chain-fatty-acid--[acyl-carrier-protein] ligase: DA391_04620.
  cis,cis-3,6-Dodecadienoyl-CoA <=> trans,cis-Lauro-2,6-dienoyl-CoA (R04756, EC 5.3.3.8). Catalysed by 3-hydroxyacyl-CoA dehydrogenase / enoyl-CoA hydratase / 3-hydroxybutyryl-CoA epimerase / enoyl-CoA isomerase: fadB.
  Primary alcohol <=> Aldehyde. Primary alcohol + NAD+ <=> Aldehyde + NADH + H+ (R00623, EC 1.1.1.1). Catalysed by S-(hydroxymethyl)glutathione dehydrogenase / alcohol dehydrogenase: DA391_07650; acetaldehyde dehydrogenase / alcohol dehydrogenase: DA391_10745; alcohol dehydrogenase: fucO (DA391_19160).

[Modules complete in this genome]
  beta-Oxidation, acyl-CoA synthesis (M00086)
  beta-Oxidation (M00087)
